CTP biosynthesis via salvage pathway in Mustela putorius furo

Class: Pyrimidine metabolism. Proteins placed by automatic annotation (unreviewed entries).

Sub-pathway: CTP from cytidine
Step 1 of 3: uridine/cytidine kinase (EC 2.7.1.48). Genes: G9KWG4, UCKL1 (M3YB34)
  uridine + ATP = UMP + ADP + H(+) [RHEA:16825]
  cytidine + ATP = CMP + ADP + H(+) [RHEA:24674]
Step 1 of 3: uridine/cytidine kinase (EC 2.7.1.48). Genes: G9KWG3, UCK2 (M3XXP1), UCK1 (M3YMD4)
  cytidine + ATP = CMP + ADP + H(+) [RHEA:24674]
  uridine + ATP = UMP + ADP + H(+) [RHEA:16825]
